L-valine degradation in Novosphingobium silvae

Class: Amino-acid degradation. Proteins placed by automatic annotation (unreviewed entries).

Member: 3-hydroxyisobutyrate dehydrogenase (EC 1.1.1.31). Genes: mmsB (GR702_10065, A0A7X4GIC3)
  3-hydroxy-2-methylpropanoate + NAD(+) = 2-methyl-3-oxopropanoate + NADH + H(+) [RHEA:17681]
